One subsystem of 9838 (GEMsforTrophicLevels), a genome-scale metabolic model of Camelus dromedarius: 20 reactions and 15 genes.

1. HMR_4715, EC 2.7.1.33, 2.7.1.34
   ATP + pantetheine -> ADP + H+ + phosphopantetheine  (mitochondria)
   Genes: PANK3 or PANK2 or PANK4 or ENSCDRG00005019479 or PANK1
   Evidence: PMID 13163064, 15105273, 15659606

2. HMR_4499, EC 3.1.4.14
   H+ + mitoApo-[ACP] + phosphopantetheine -> H2O + mitoACP  (mitochondria)
   Evidence: PMID 5553404, 5671058

3. HMR_4734, EC 2.7.7.3
   ATP + H+ + phosphopantetheine -> dephospho-CoA + PPi  (mitochondria)
   Genes: COASY
   Evidence: PMID 11923312, 11994049, 13163064, 15893380

4. HMR_4058, EC 2.7.1.24
   ATP + dephospho-CoA -> ADP + CoA + H+  (mitochondria)
   Genes: COASY
   Evidence: PMID 11923312, 11994049, 13163064, 15893380

5. HMR_4731, EC 2.7.1.33
   (R)-4-phosphopantothenoyl-cysteine + ADP + H+ <-> ATP + N-pantothenoylcysteine  (mitochondria)
   Genes: PANK3 or PANK2 or PANK4 or ENSCDRG00005019479 or PANK1
   Evidence: PMID 10625688, 13630913, 15105273, 15659606, 16040613

6. HMR_4733, EC 4.1.1.36
   (R)-4-phosphopantothenoyl-cysteine + H+ -> CO2 + phosphopantetheine  (mitochondria)
   Genes: PPCDC
   Evidence: PMID 11923312, 13630913, 15893380, 4459135, 6061681

7. HMR_7731, EC 3.1.3.2
   CoA + H2O -> dephospho-CoA + Pi  (lysosome)
   Genes: ACP2

8. HMR_3871, EC 2.7.1.24
   ATP + dephospho-CoA -> ADP + CoA + H+  (cytosol)
   Genes: COASY
   Evidence: PMID 11923312, 11994049, 13163064, 15893380

9. HMR_4498, EC 3.1.4.14
   [ACP] + H2O -> apo-[ACP] + H+ + phosphopantetheine  (cytosol)
   Evidence: PMID 220505, 5671058

10. HMR_4500, EC 2.7.8.-
   apo-[ACP] + CoA -> [ACP] + H+ + PAP  (cytosol)
   Genes: AASDHPPT
   Evidence: PMID 12815048, 4561013

11. HMR_4727, EC 2.7.7.3
   ATP + H+ + phosphopantetheine <-> dephospho-CoA + PPi  (cytosol)
   Genes: COASY
   Evidence: PMID 11923312, 11994049, 13163064, 15893380

12. HMR_4732, EC 3.6.1.9
   dephospho-CoA + H2O -> AMP + 2 H+ + phosphopantetheine  (cytosol)
   Genes: ENPP1 or ENPP3
   Evidence: PMID 11579996, 11946484

13. HMR_8792
   H2O + phosphopantetheine -> pantetheine + Pi  (cytosol)

14. HMR_4714, EC 2.7.1.33, 2.7.1.34
   ATP + pantetheine -> ADP + H+ + phosphopantetheine  (cytosol)
   Genes: PANK3 or PANK2 or PANK4 or ENSCDRG00005019479 or PANK1
   Evidence: PMID 13163064, 15105273, 15659606

15. HMR_4717, EC 3.5.1.92
   H2O + pantetheine <-> cysteamine + pantothenate  (cytosol)
   Genes: VNN2 or LOC105096352
   Evidence: PMID 13163064

16. HMR_4718, EC 2.7.1.33
   ATP + pantothenate -> ADP + D-4-phosphopantothenate + H+  (cytosol)
   Genes: PANK3 or PANK2 or PANK4 or ENSCDRG00005019479 or PANK1
   Evidence: PMID 10625688, 11923312, 13630913, 15105273, 15659606, 15893380, 16040613, 17242360, 2995137, 2999132, 4337331, 7084227

17. HMR_4723, EC 6.3.2.5
   CTP + cysteine + D-4-phosphopantothenate -> (R)-4-phosphopantothenoyl-cysteine + CMP + H+ + PPi  (cytosol)
   Genes: PPCS
   Evidence: PMID 11923312, 12906824, 15893380

18. HMR_4725, EC 4.1.1.36
   (R)-4-phosphopantothenoyl-cysteine + H+ -> CO2 + phosphopantetheine  (cytosol)
   Genes: PPCDC
   Evidence: PMID 11923312, 13630913, 15893380, 4459135, 6061681

19. HMR_4730, EC 2.7.1.33
   (R)-4-phosphopantothenoyl-cysteine + ADP + H+ <-> ATP + N-pantothenoylcysteine  (cytosol)
   Genes: PANK3 or PANK2 or PANK4 or ENSCDRG00005019479 or PANK1
   Evidence: PMID 10625688, 13630913, 15105273, 15659606, 16040613

20. HMR_4716, EC 4.1.1.30
   H+ + N-pantothenoylcysteine -> CO2 + pantetheine  (cytosol)
   Genes: GCDH
   Evidence: PMID 13163064

Genes: COASY, AASDHPPT, PANK3, PANK2, PANK4, ENSCDRG00005019479, PANK1, GCDH, VNN2, LOC105096352, PPCS, PPCDC, ENPP1, ENPP3, ACP2

Subsystem: Pantothenate and CoA biosynthesis